Lipid IV(A) biosynthesis in Candidatus Marinarcus aquaticus

Class: Glycolipid biosynthesis. Proteins placed by automatic annotation (unreviewed entries).

Sub-pathway: lipid IV(A) from (3R)-3-hydroxytetradecanoyl-[acyl-carrier-protein] and UDP-N-acetyl-alpha-D-glucosamine
Step 1 of 6: acyl-[acyl-carrier-protein]--UDP-N-acetylglucosamine O-acyltransferase (EC 2.3.1.129). Genes: lpxA (CRV04_10110, A0A4Q0XRF6)
  a (3R)-hydroxyacyl-[ACP] + UDP-N-acetyl-alpha-D-glucosamine = a UDP-3-O-[(3R)-3-hydroxyacyl]-N-acetyl-alpha-D-glucosamine + holo-[ACP] [RHEA:67812]
Step 2 of 6: UDP-3-O-acyl-N-acetylglucosamine deacetylase (EC 3.5.1.108). Genes: lpxC (CRV04_07855, A0A4Q0XSI2)
  a UDP-3-O-[(3R)-3-hydroxyacyl]-N-acetyl-alpha-D-glucosamine + H2O = a UDP-3-O-[(3R)-3-hydroxyacyl]-alpha-D-glucosamine + acetate [RHEA:67816]
Step 6 of 6: tetraacyldisaccharide 4'-kinase (EC 2.7.1.130). Genes: lpxK (CRV04_03850, A0A4Q0XS00)
  a lipid A disaccharide + ATP = a lipid IVA + ADP + H(+) [RHEA:67840]
